Transport, Inner Membrane in Desnuesiella massiliensis mt10
Subsystem of EMBL GEMs Desnuesiella massiliensis mt10, a genome-scale metabolic model of Desnuesiella massiliensis mt10. It holds 118 reactions and 50 genes.
The model file names no subsystems; reactions are grouped by the subsystem or pathway that their identifiers have in BiGG, VMH, KEGG or MetaCyc, so a group may be only a fragment of its pathway.

1. 1,2 diacylglycerol transport via flipping (periplasm to cytoplasm, n-C12:0) (12DGR120tipp)
   1,2-Diacyl-sn-glycerol (didodecanoyl, n-C12:0) [periplasm] -> 1,2-Diacyl-sn-glycerol (didodecanoyl, n-C12:0) [cytosol]

2. 1,2 diacylglycerol transport via flipping (periplasm to cytoplasm, n-C14:0) (12DGR140tipp)
   1,2-Diacyl-sn-glycerol (ditetradecanoyl, n-C14:0) [periplasm] -> 1,2-Diacyl-sn-glycerol (ditetradecanoyl, n-C14:0) [cytosol]

3. 1,2 diacylglycerol transport via flipping (periplasm to cytoplasm, n-C16:0) (12DGR160tipp)
   1,2-Diacyl-sn-glycerol (dihexadecanoyl, n-C16:0) [periplasm] -> 1,2-Diacyl-sn-glycerol (dihexadecanoyl, n-C16:0) [cytosol]

4. 1,2 diacylglycerol transport via flipping (periplasm to cytoplasm, n-C16:1) (12DGR161tipp)
   1,2-Diacyl-sn-glycerol (dihexadec-9-enoyl, n-C16:1) [periplasm] -> 1,2-Diacyl-sn-glycerol (dihexadec-9-enoyl, n-C16:1) [cytosol]

5. 1,2 diacylglycerol transport via flipping (periplasm to cytoplasm, n-C18:0) (12DGR180tipp)
   1,2-Diacyl-sn-glycerol (dioctadecanoyl, n-C18:0) [periplasm] -> 1,2-Diacyl-sn-glycerol (dioctadecanoyl, n-C18:0) [cytosol]

6. 1,2 diacylglycerol transport via flipping (periplasm to cytoplasm, n-C18:1) (12DGR181tipp)
   1,2-Diacyl-sn-glycerol (dioctadec-11-enoyl, n-C18:1) [periplasm] -> 1,2-Diacyl-sn-glycerol (dioctadec-11-enoyl, n-C18:1) [cytosol]

7. 2-Acyl-sn-glycero-3-phosphoethanolamine (n-C12:0) transporter via facilitated diffusion (periplasm) (2AGPE120tipp)
   2-Acyl-sn-glycero-3-phosphoethanolamine (n-C12:0) [periplasm] -> 2-Acyl-sn-glycero-3-phosphoethanolamine (n-C12:0) [cytosol]

8. 2-Acyl-sn-glycero-3-phosphoethanolamine (n-C14:0) transporter via facilitated diffusion (periplasm) (2AGPE140tipp)
   2-Acyl-sn-glycero-3-phosphoethanolamine (n-C14:0) [periplasm] -> 2-Acyl-sn-glycero-3-phosphoethanolamine (n-C14:0) [cytosol]

9. 2-Acyl-sn-glycero-3-phosphoethanolamine (n-C14:1) transporter via facilitated diffusion (periplasm) (2AGPE141tipp)
   2-Acyl-sn-glycero-3-phosphoethanolamine (n-C14:1) [periplasm] -> 2-Acyl-sn-glycero-3-phosphoethanolamine (n-C14:1) [cytosol]

10. 2-Acyl-sn-glycero-3-phosphoethanolamine (n-C16:0) transporter via facilitated diffusion (periplasm) (2AGPE160tipp)
   2-Acyl-sn-glycero-3-phosphoethanolamine (n-C16:0) [periplasm] -> 2-Acyl-sn-glycero-3-phosphoethanolamine (n-C16:0) [cytosol]

11. 2-Acyl-sn-glycero-3-phosphoethanolamine (n-C16:1) transporter via facilitated diffusion (periplasm) (2AGPE161tipp)
   2-Acyl-sn-glycero-3-phosphoethanolamine (n-C16:1) [periplasm] -> 2-Acyl-sn-glycero-3-phosphoethanolamine (n-C16:1) [cytosol]

12. 2-Acyl-sn-glycero-3-phosphoethanolamine (n-C18:0) transporter via facilitated diffusion (periplasm) (2AGPE180tipp)
   2-Acyl-sn-glycero-3-phosphoethanolamine (n-C18:0) [periplasm] -> 2-Acyl-sn-glycero-3-phosphoethanolamine (n-C18:0) [cytosol]

13. 2-Acyl-sn-glycero-3-phosphoethanolamine (n-C18:1) transporter via facilitated diffusion (periplasm) (2AGPE181tipp)
   2-Acyl-sn-glycero-3-phosphoethanolamine (n-C18:1) [periplasm] -> 2-Acyl-sn-glycero-3-phosphoethanolamine (n-C18:1) [cytosol]

14. 2-Acyl-sn-glycero-3-phosphoglycerol (n-C12:0) transporter via facilitated diffusion (periplasm) (2AGPG120tipp)
   2-Acyl-sn-glycero-3-phosphoglycerol (n-C12:0) [periplasm] -> 2-Acyl-sn-glycero-3-phosphoglycerol (n-C12:0) [cytosol]

15. 2-Acyl-sn-glycero-3-phosphoglycerol (n-C14:0) transporter via facilitated diffusion (periplasm) (2AGPG140tipp)
   2-Acyl-sn-glycero-3-phosphoglycerol (n-C14:0) [periplasm] -> 2-Acyl-sn-glycero-3-phosphoglycerol (n-C14:0) [cytosol]

16. 2-Acyl-sn-glycero-3-phosphoglycerol (n-C18:1) transporter via facilitated diffusion (periplasm) (2AGPG181tipp)
   2-Acyl-sn-glycero-3-phosphoglycerol (n-C18:1) [periplasm] -> 2-Acyl-sn-glycero-3-phosphoglycerol (n-C18:1) [cytosol]

17. Na+/Isovalerate symport (periplasm) (3MBt4pp)
   Sodium [periplasm] + 3-Methylbutanoic acid [periplasm] -> Sodium [cytosol] + 3-Methylbutanoic acid [cytosol]

18. 3OXOADPt LPAREN pp RPAREN (3OXOADPt_pp)
   H+ [periplasm] + 3-Oxoadipate [periplasm] <-> H+ [cytosol] + 3-Oxoadipate [cytosol]

19. 4-hydroxybenzoaldehyde transport in via proton symport  (periplasm) (4HBALDt2pp)
   H+ [periplasm] + 4-Hydroxybenzaldehyde [periplasm] -> H+ [cytosol] + 4-Hydroxybenzaldehyde [cytosol]

20. 4 hydroxyphenylacetate transport in via proton symport periplasm (4HOXPACt2pp)
   H+ [periplasm] + 4-Hydroxyphenylacetate [periplasm] -> H+ [cytosol] + 4-Hydroxyphenylacetate [cytosol]
   Genes: WP_055669647.1

21. N-Acetyl-D-glucosamine transport via PEP:Pyr PTS  (periplasm) (ACGAptspp)
   Phosphoenolpyruvate [cytosol] + N-Acetyl-D-glucosamine [periplasm] -> N-Acetyl-D-glucosamine 6-phosphate [cytosol] + Pyruvate [cytosol]
   Genes: WP_055666092.1 and WP_055667795.1

22. Acetate reversible transport via proton symport (periplasm) (ACt2rpp)
   Acetate [periplasm] + H+ [periplasm] <-> Acetate [cytosol] + H+ [cytosol]
   Genes: WP_055669495.1

23. Adenine transport via proton symport (reversible) (periplasm) (ADEt2rpp)
   Adenine [periplasm] + H+ [periplasm] <-> Adenine [cytosol] + H+ [cytosol]
   Genes: WP_055665893.1

24. Adenosine transport in via proton symport (periplasm) (ADNt2pp)
   Adenosine [periplasm] + H+ [periplasm] <-> Adenosine [cytosol] + H+ [cytosol]

25. L-alanine transport in via sodium symport (periplasm) (ALAt4pp)
   L-Alanine [periplasm] + Sodium [periplasm] -> L-Alanine [cytosol] + Sodium [cytosol]
   Genes: WP_055665418.1

26. L-arginine transport via ABC system (periplasm) (ARGabcpp), EC 3.6.3.21
   ATP [cytosol] + H2O [cytosol] + L-Arginine [periplasm] -> ADP [cytosol] + L-Arginine [cytosol] + H+ [cytosol] + Phosphate [cytosol]
   Genes: WP_055669484.1 and WP_055669485.1

27. Arginine/agmatine antiport (periplasm) (ARGAGMt7pp)
   Agmatine [cytosol] + L-Arginine [periplasm] <-> L-Arginine [cytosol] + Agmatine [periplasm]
   Genes: WP_055665642.1

28. Aspartate transport via proton symport (2 H) (periplasm) (ASPt2_2pp)
   L-Aspartate [periplasm] + 2 H+ [periplasm] -> L-Aspartate [cytosol] + 2 H+ [cytosol]
   Genes: WP_055669495.1

29. L-aspartate transport in via proton symport (periplasm) (ASPt2pp)
   L-Aspartate [periplasm] + H+ [periplasm] -> L-Aspartate [cytosol] + H+ [cytosol]
   Genes: WP_055669777.1

30. Butyrate transport via proton symport, reversible (periplasm) (BUTt2rpp)
   Butyrate (n-C4:0) [periplasm] + H+ [periplasm] <-> Butyrate (n-C4:0) [cytosol] + H+ [cytosol]

31. Benzaldehyde transport in via proton symport (periplasm) (BZALt2pp)
   H+ [periplasm] + Benzaldehyde [periplasm] -> H+ [cytosol] + Benzaldehyde [cytosol]

32. Benzoate transport in via proton symport (periplasm) (BZt1pp)
   H+ [periplasm] + Benzoate [periplasm] -> H+ [cytosol] + Benzoate [cytosol]
   Genes: WP_055669495.1

33. Calcium transport via ABC system (periplasm) (CA2abcpp), EC 3.6.3.8
   ATP [cytosol] + H2O [cytosol] + Calcium [periplasm] -> ADP [cytosol] + Calcium [cytosol] + H+ [cytosol] + Phosphate [cytosol]
   Genes: WP_055668903.1

34. Cellobiose transport via PEPPyr PTS (CELBpts)
   Phosphoenolpyruvate [cytosol] + Cellobiose [extracellular space] -> Pyruvate [cytosol] + 6pgg c [cytosol]
   Genes: (WP_055665863.1 and WP_055667795.1 and WP_055668788.1) or (WP_055665127.1 and WP_055665863.1 and WP_055667795.1 and WP_055668788.1 and WP_055669194.1) or (WP_055665863.1 and WP_055666365.1 and WP_055666964.1 and WP_055667795.1 and WP_055668788.1)

35. CITt kt (CITt_kt)
   Citrate [periplasm] + H+ [periplasm] -> Citrate [cytosol] + H+ [cytosol]
   Genes: WP_082435755.1

36. CO2 transporter via diffusion (periplasm) (CO2tpp)
   CO2 [periplasm] <-> CO2 [cytosol]
   Genes: none (spontaneous)

37. L-cysteine export via facilitated transport (CYStpp)
   L-Cysteine [cytosol] -> L-Cysteine [periplasm]
   Genes: WP_055667366.1

38. Cytidine transport in via proton symport (periplasm) (CYTDt2pp)
   Cytidine [periplasm] + H+ [periplasm] <-> Cytidine [cytosol] + H+ [cytosol]

39. D-alanine transport in via proton symport (periplasm) (DALAt2pp)
   D-Alanine [periplasm] + H+ [periplasm] -> D-Alanine [cytosol] + H+ [cytosol]

40. Ethanol reversible transport via diffusion (periplasm) (ETOHtrpp)
   Ethanol [periplasm] <-> Ethanol [cytosol]
   Genes: none (spontaneous)

41. Iron (II) transport via ABC system (GTP) (periplasm) (FE2Gabcpp)
   GTP [cytosol] + H2O [cytosol] + Fe2+ [periplasm] -> Fe2+ [cytosol] + GDP [cytosol] + H+ [cytosol] + Phosphate [cytosol]
   Genes: WP_055668046.1

42. Iron (III) transport via ABC system (GTP) (periplasm) (FE3Gabcpp)
   GTP [cytosol] + H2O [cytosol] + Fe3+ [periplasm] -> Fe3+ [cytosol] + GDP [cytosol] + H+ [cytosol] + Phosphate [cytosol]
   Genes: WP_055668046.1

43. Fructose transport via PEP:Pyr PTS (f6p generating) (periplasm) (FRUpts2pp)
   Phosphoenolpyruvate [cytosol] + D-Fructose [periplasm] -> D-Fructose 6-phosphate [cytosol] + Pyruvate [cytosol]
   Genes: WP_055666417.1 and WP_055666418.1 and WP_055666419.1 and WP_055667795.1

44. Fumarate transport via proton symport (2 H) (periplasm) (FUMt2_2pp)
   Fumarate [periplasm] + 2 H+ [periplasm] -> Fumarate [cytosol] + 2 H+ [cytosol]
   Genes: WP_055669495.1

45. Succinate:fumarate antiporter (periplasm) (SUCFUMtpp)
   Succinate [cytosol] + Fumarate [periplasm] <-> Fumarate [cytosol] + Succinate [periplasm]
   Genes: WP_055669462.1

46. Succinate transport via proton symport (2 H) (periplasm) (SUCCt2_2pp)
   2 H+ [periplasm] + Succinate [periplasm] -> 2 H+ [cytosol] + Succinate [cytosol]
   Genes: WP_055669495.1

47. Fumarate transport via proton symport (3 H) (periplasm) (FUMt2_3pp)
   Fumarate [periplasm] + 3 H+ [periplasm] -> Fumarate [cytosol] + 3 H+ [cytosol]
   Genes: WP_055669462.1

48. Sn-glycerol-3-phosphoethanolamine transport via ABC system (periplasm) (G3PEabcpp)
   ATP [cytosol] + H2O [cytosol] + Sn-Glycero-3-phosphoethanolamine [periplasm] -> ADP [cytosol] + Sn-Glycero-3-phosphoethanolamine [cytosol] + H+ [cytosol] + Phosphate [cytosol]

49. D-galactose transport via ABC system (periplasm) (GALabcpp), EC 3.6.3.17
   ATP [cytosol] + H2O [cytosol] + D-Galactose [periplasm] -> ADP [cytosol] + D-Galactose [cytosol] + H+ [cytosol] + Phosphate [cytosol]
   Genes: WP_055670050.1 and WP_055670051.1 and WP_074042395.1

50. D-galacturonate transport via proton symport, reversible (periplasm) (GALURt2rpp)
   D-Galacturonate [periplasm] + H+ [periplasm] <-> D-Galacturonate [cytosol] + H+ [cytosol]

51. D-glucose transport via ABC system (periplasm) (GLCabcpp), EC 3.6.3.17
   ATP [cytosol] + H2O [cytosol] + D-Glucose [periplasm] -> ADP [cytosol] + D-Glucose [cytosol] + H+ [cytosol] + Phosphate [cytosol]
   Genes: WP_055670050.1 and WP_055670051.1 and WP_074042395.1

52. D-gluconate transport via proton symport, reversible (periplasm) (GLCNt2rpp)
   D-Gluconate [periplasm] + H+ [periplasm] <-> D-Gluconate [cytosol] + H+ [cytosol]
   Genes: WP_055666512.1

53. D-glucose transport via PEP:Pyr PTS (periplasm) (GLCptspp)
   Phosphoenolpyruvate [cytosol] + D-Glucose [periplasm] -> D-Glucose 6-phosphate [cytosol] + Pyruvate [cytosol]
   Genes: (WP_055665812.1 and WP_055667795.1) or (WP_055666417.1 and WP_055666418.1 and WP_055666419.1 and WP_055667795.1)

54. D-glucuronate transport via proton symport, reversible (periplasm) (GLCURt2rpp)
   D-Glucuronate [periplasm] + H+ [periplasm] <-> D-Glucuronate [cytosol] + H+ [cytosol]

55. L-glutamate transport via proton symport, reversible (periplasm) (GLUt2rpp)
   L-Glutamate [periplasm] + H+ [periplasm] <-> L-Glutamate [cytosol] + H+ [cytosol]
   Genes: WP_055669777.1

56. Na+/glutamate symport (periplasm) (GLUt4pp)
   L-Glutamate [periplasm] + Sodium [periplasm] -> L-Glutamate [cytosol] + Sodium [cytosol]
   Genes: WP_055667001.1

57. Glycerol transport via channel (periplasm) (GLYCtpp)
   Glycerol [cytosol] <-> Glycerol [periplasm]
   Genes: none (spontaneous)

58. Glycine transport in via sodium symport (periplasm) (GLYt4pp)
   Glycine [periplasm] + Sodium [periplasm] -> Glycine [cytosol] + Sodium [cytosol]
   Genes: WP_055665418.1

59. Guanosine transport in via proton symport (periplasm) (GSNt2pp)
   Guanosine [periplasm] + H+ [periplasm] -> Guanosine [cytosol] + H+ [cytosol]

60. Guanine transport in via proton symport (periplasm) (GUAt2pp)
   Guanine [periplasm] + H+ [periplasm] -> Guanine [cytosol] + H+ [cytosol]
   Genes: WP_055665893.1

61. H2O transport via diffusion (periplasm) (H2Otpp)
   H2O [periplasm] <-> H2O [cytosol]
   Genes: none (spontaneous)

62. Hydrogen transport diffusion (periplasm) (H2tpp)
   H2 [periplasm] <-> H2 [cytosol]
   Genes: none (spontaneous)

63. L-histidine transport via ABC system (periplasm) (HISabcpp), EC 3.6.3.21
   ATP [cytosol] + H2O [cytosol] + L-Histidine [periplasm] -> ADP [cytosol] + H+ [cytosol] + L-Histidine [cytosol] + Phosphate [cytosol]
   Genes: WP_055669484.1 and WP_055669485.1

64. Hypoxanthine transport in via proton symport (periplasm) (HXANt2pp)
   H+ [periplasm] + Hypoxanthine [periplasm] -> H+ [cytosol] + Hypoxanthine [cytosol]
   Genes: WP_055665893.1

65. ICITt kt (ICITt_kt)
   H+ [periplasm] + Isocitrate [periplasm] <-> H+ [cytosol] + Isocitrate [cytosol]
   Genes: WP_082435755.1

66. L-isoleucine reversible transport via proton symport (periplasm) (ILEt2rpp)
   H+ [periplasm] + L-Isoleucine [periplasm] <-> H+ [cytosol] + L-Isoleucine [cytosol]
   Genes: WP_055666525.1

67. Lactose transport via proton symport (periplasm) (LCTStpp)
   H+ [periplasm] + Lactose [periplasm] <-> H+ [cytosol] + Lactose [cytosol]
   Genes: WP_055668962.1

68. L-leucine reversible transport via proton symport (periplasm) (LEUt2rpp)
   H+ [periplasm] + L-Leucine [periplasm] <-> H+ [cytosol] + L-Leucine [cytosol]
   Genes: WP_055666525.1

69. L-lysine transport via ABC system (periplasm) (LYSabcpp), EC 3.6.3.21
   ATP [cytosol] + H2O [cytosol] + L-Lysine [periplasm] -> ADP [cytosol] + H+ [cytosol] + L-Lysine [cytosol] + Phosphate [cytosol]
   Genes: WP_055669484.1 and WP_055669485.1

70. Malate transport via proton symport (2 H) (periplasm) (MALt2_2pp)
   2 H+ [periplasm] + L-Malate [periplasm] -> 2 H+ [cytosol] + L-Malate [cytosol]
   Genes: WP_055669495.1

71. Methanol reversible transport via diffusion (periplasm) (MEOHtrpp)
   Methanol [periplasm] <-> Methanol [cytosol]
   Genes: none (spontaneous)

72. Nitrogen exchange, diffusion (periplasm) (N2trpp)
   Nitrogen [periplasm] <-> Nitrogen [cytosol]

73. NMN permease (periplasm) (NMNPtpp)
   NMN [periplasm] -> NMN [cytosol]

74. Nitrate transport via ABC system (periplasm) (NO3abcpp), EC 3.6.3.26
   ATP [cytosol] + H2O [cytosol] + Nitrate [periplasm] -> ADP [cytosol] + H+ [cytosol] + Nitrate [cytosol] + Phosphate [cytosol]
   Genes: WP_055667315.1 and WP_055667316.1

75. Oxalate:Formate antiporter (periplasm) (OXFOt4pp)
   Formate [cytosol] + Oxalate [periplasm] <-> Oxalate [cytosol] + Formate [periplasm]

76. Phosphatidate transport via ABC system (n-C12:0, periplasm) (PA120abcpp)
   ATP [cytosol] + H2O [cytosol] + 1,2-didodecanoyl-sn-glycerol 3-phosphate [cytosol] -> ADP [cytosol] + H+ [cytosol] + Phosphate [cytosol] + 1,2-didodecanoyl-sn-glycerol 3-phosphate [periplasm]
   Genes: WP_055665268.1 or WP_055670063.1

77. Phosphatidate transport via ABC system (n-C14:0, periplasm) (PA140abcpp)
   ATP [cytosol] + H2O [cytosol] + 1,2-ditetradecanoyl-sn-glycerol 3-phosphate [cytosol] -> ADP [cytosol] + H+ [cytosol] + Phosphate [cytosol] + 1,2-ditetradecanoyl-sn-glycerol 3-phosphate [periplasm]
   Genes: WP_055665268.1 or WP_055670063.1

78. Phosphatidate transport via ABC system (n-C16:0, periplasm) (PA160abcpp)
   ATP [cytosol] + H2O [cytosol] + 1,2-dihexadecanoyl-sn-glycerol 3-phosphate [cytosol] -> ADP [cytosol] + H+ [cytosol] + Phosphate [cytosol] + 1,2-dihexadecanoyl-sn-glycerol 3-phosphate [periplasm]
   Genes: WP_055665268.1 or WP_055670063.1

79. Phosphatidate transport via ABC system (n-C16:1, periplasm) (PA161abcpp)
   ATP [cytosol] + H2O [cytosol] + 1,2-dihexadec-9-enoyl-sn-glycerol 3-phosphate [cytosol] -> ADP [cytosol] + H+ [cytosol] + Phosphate [cytosol] + 1,2-dihexadec-9-enoyl-sn-glycerol 3-phosphate [periplasm]
   Genes: WP_055665268.1 or WP_055670063.1

80. Phosphatidate transport via ABC system (n-C18:0, periplasm) (PA180abcpp)
   ATP [cytosol] + H2O [cytosol] + 1,2-dioctadecanoyl-sn-glycerol 3-phosphate [cytosol] -> ADP [cytosol] + H+ [cytosol] + Phosphate [cytosol] + 1,2-dioctadecanoyl-sn-glycerol 3-phosphate [periplasm]
   Genes: WP_055665268.1 or WP_055670063.1

81. Phosphatidate transport via ABC system (n-C18:1, periplasm) (PA181abcpp)
   ATP [cytosol] + H2O [cytosol] + 1,2-dioctadec-11-enoyl-sn-glycerol 3-phosphate [cytosol] -> ADP [cytosol] + H+ [cytosol] + Phosphate [cytosol] + 1,2-dioctadec-11-enoyl-sn-glycerol 3-phosphate [periplasm]
   Genes: WP_055665268.1 or WP_055670063.1

82. Phosphatidylethanolamine transport via ABC system (n-C12:0, periplasm) (PE120abcpp)
   ATP [cytosol] + H2O [cytosol] + Phosphatidylethanolamine (didodecanoyl, n-C12:0) [cytosol] -> ADP [cytosol] + H+ [cytosol] + Phosphate [cytosol] + Phosphatidylethanolamine (didodecanoyl, n-C12:0) [periplasm]
   Genes: WP_055665268.1 or WP_055669053.1 or WP_055670063.1

83. Phosphatidylethanolamine transport via ABC system (n-C14:0, periplasm) (PE140abcpp)
   ATP [cytosol] + H2O [cytosol] + Phosphatidylethanolamine (ditetradecanoyl, n-C14:0) [cytosol] -> ADP [cytosol] + H+ [cytosol] + Phosphate [cytosol] + Phosphatidylethanolamine (ditetradecanoyl, n-C14:0) [periplasm]
   Genes: WP_055665268.1 or WP_055670063.1

84. Phosphatidylethanolamine transport via ABC system (n-C14:1, periplasm) (PE141abcpp)
   ATP [cytosol] + H2O [cytosol] + Phosphatidylethanolamine (ditetradec-7-enoyl, n-C14:1) [cytosol] -> ADP [cytosol] + H+ [cytosol] + Phosphate [cytosol] + Phosphatidylethanolamine (ditetradec-7-enoyl, n-C14:1) [periplasm]
   Genes: WP_055665268.1 or WP_055670063.1

85. Phosphatidylethanolamine transport via ABC system (n-C16:0, periplasm) (PE160abcpp)
   ATP [cytosol] + H2O [cytosol] + Phosphatidylethanolamine (dihexadecanoyl, n-C16:0) [cytosol] -> ADP [cytosol] + H+ [cytosol] + Phosphate [cytosol] + Phosphatidylethanolamine (dihexadecanoyl, n-C16:0) [periplasm]
   Genes: WP_055665268.1 or WP_055669053.1 or WP_055670063.1

86. Phosphatidylethanolamine transport via ABC system (n-C16:1, periplasm) (PE161abcpp)
   ATP [cytosol] + H2O [cytosol] + Phosphatidylethanolamine (dihexadec-9enoyl, n-C16:1) [cytosol] -> ADP [cytosol] + H+ [cytosol] + Phosphate [cytosol] + Phosphatidylethanolamine (dihexadec-9enoyl, n-C16:1) [periplasm]
   Genes: WP_055665268.1 or WP_055669053.1 or WP_055670063.1

87. Phosphatidylethanolamine transport via ABC system (n-C18:0, periplasm) (PE180abcpp)
   ATP [cytosol] + H2O [cytosol] + Phosphatidylethanolamine (dioctadecanoyl, n-C18:0) [cytosol] -> ADP [cytosol] + H+ [cytosol] + Phosphate [cytosol] + Phosphatidylethanolamine (dioctadecanoyl, n-C18:0) [periplasm]
   Genes: WP_055665268.1 or WP_055669053.1 or WP_055670063.1

88. Phosphatidylethanolamine transport via ABC system (n-C18:1, periplasm) (PE181abcpp)
   ATP [cytosol] + H2O [cytosol] + Phosphatidylethanolamine (dioctadec-11-enoyl, n-C18:1) [cytosol] -> ADP [cytosol] + H+ [cytosol] + Phosphate [cytosol] + Phosphatidylethanolamine (dioctadec-11-enoyl, n-C18:1) [periplasm]
   Genes: WP_055665268.1 or WP_055669053.1 or WP_055670063.1

89. Phosphatidylglycerol transport via ABC system (n-C12:0, periplasm) (PG120abcpp)
   ATP [cytosol] + H2O [cytosol] + Phosphatidylglycerol (didodecanoyl, n-C12:0) [cytosol] -> ADP [cytosol] + H+ [cytosol] + Phosphate [cytosol] + Phosphatidylglycerol (didodecanoyl, n-C12:0) [periplasm]
   Genes: WP_055665268.1 or WP_055670063.1

90. Phosphatidylglycerol transport via ABC system (n-C14:0, periplasm) (PG140abcpp)
   ATP [cytosol] + H2O [cytosol] + Phosphatidylglycerol (ditetradecanoyl, n-C14:0) [cytosol] -> ADP [cytosol] + H+ [cytosol] + Phosphate [cytosol] + Phosphatidylglycerol (ditetradecanoyl, n-C14:0) [periplasm]
   Genes: WP_055665268.1 or WP_055670063.1

91. Phosphatidylglycerol transport via ABC system (n-C16:0, periplasm) (PG160abcpp)
   ATP [cytosol] + H2O [cytosol] + Phosphatidylglycerol (dihexadecanoyl, n-C16:0) [cytosol] -> ADP [cytosol] + H+ [cytosol] + Phosphate [cytosol] + Phosphatidylglycerol (dihexadecanoyl, n-C16:0) [periplasm]
   Genes: WP_055665268.1 or WP_055670063.1

92. Phosphatidylglycerol transport via ABC system (n-C18:0, periplasm) (PG180abcpp)
   ATP [cytosol] + H2O [cytosol] + Phosphatidylglycerol (dioctadecanoyl, n-C18:0) [cytosol] -> ADP [cytosol] + H+ [cytosol] + Phosphate [cytosol] + Phosphatidylglycerol (dioctadecanoyl, n-C18:0) [periplasm]
   Genes: WP_055665268.1 or WP_055670063.1

93. Phosphatidylglycerol transport via ABC system (n-C18:1, periplasm) (PG181abcpp)
   ATP [cytosol] + H2O [cytosol] + Phosphatidylglycerol (dioctadec-11-enoyl, n-C18:1) [cytosol] -> ADP [cytosol] + H+ [cytosol] + Phosphate [cytosol] + Phosphatidylglycerol (dioctadec-11-enoyl, n-C18:1) [periplasm]
   Genes: WP_055665268.1 or WP_055670063.1

94. Phosphatidylglycerophosphate transport via ABC system (n-C12:0, periplasm) (PGP120abcpp)
   ATP [cytosol] + H2O [cytosol] + Phosphatidylglycerophosphate (didodecanoyl, n-C12:0) [cytosol] -> ADP [cytosol] + H+ [cytosol] + Phosphate [cytosol] + Phosphatidylglycerophosphate (didodecanoyl, n-C12:0) [periplasm]
   Genes: WP_055665268.1 or WP_055669053.1 or WP_055670063.1

95. Phosphatidylglycerophosphate transport via ABC system (n-C14:0, periplasm) (PGP140abcpp)
   ATP [cytosol] + H2O [cytosol] + Phosphatidylglycerophosphate (ditetradecanoyl, n-C14:0) [cytosol] -> ADP [cytosol] + H+ [cytosol] + Phosphate [cytosol] + Phosphatidylglycerophosphate (ditetradecanoyl, n-C14:0) [periplasm]
   Genes: WP_055665268.1 or WP_055670063.1

96. Phosphatidylglycerophosphate transport via ABC system (n-C16:0, periplasm) (PGP160abcpp)
   ATP [cytosol] + H2O [cytosol] + Phosphatidylglycerophosphate (dihexadecanoyl, n-C16:0) [cytosol] -> ADP [cytosol] + H+ [cytosol] + Phosphate [cytosol] + Phosphatidylglycerophosphate (dihexadecanoyl, n-C16:0) [periplasm]
   Genes: WP_055665268.1 or WP_055669053.1 or WP_055670063.1

97. Phosphatidylglycerophosphate transport via ABC system (n-C18:0, periplasm) (PGP180abcpp)
   ATP [cytosol] + H2O [cytosol] + Phosphatidylglycerophosphate (dioctadecanoyl, n-C18:0) [cytosol] -> ADP [cytosol] + H+ [cytosol] + Phosphate [cytosol] + Phosphatidylglycerophosphate (dioctadecanoyl, n-C18:0) [periplasm]
   Genes: WP_055665268.1 or WP_055669053.1 or WP_055670063.1

98. Phosphatidylglycerophosphate transport via ABC system (n-C18:1, periplasm) (PGP181abcpp)
   ATP [cytosol] + H2O [cytosol] + Phosphatidylglycerophosphate (dioctadec-11-enoyl, n-C18:1) [cytosol] -> ADP [cytosol] + H+ [cytosol] + Phosphate [cytosol] + Phosphatidylglycerophosphate (dioctadec-11-enoyl, n-C18:1) [periplasm]
   Genes: WP_055665268.1 or WP_055669053.1 or WP_055670063.1

99. Protoheme transport via ABC system (periplasm) (PHEMEabcpp), EC 3.6.3.41
   ATP [cytosol] + H2O [cytosol] + Protoheme [cytosol] -> ADP [cytosol] + H+ [cytosol] + Phosphate [cytosol] + Protoheme [periplasm]
   Genes: WP_055668018.1 and WP_055668019.1 and WP_082435924.1

100. Phosphate transport in via three Na+ symporter (periplasm) (PIt7ipp)
   3 Sodium [periplasm] + Phosphate [periplasm] -> 3 Sodium [cytosol] + Phosphate [cytosol]
   Genes: WP_055665882.1

101. Inorganic diphosphatase (one proton translocation) (periplasm) (PPA_1pp), EC 3.6.1.1
   H2O [cytosol] + Diphosphate [cytosol] -> 2 Phosphate [cytosol] + H+ [periplasm]
   Genes: WP_055666898.1

102. Na+/Propionate symporter (periplasm) (PPAt4pp)
   Sodium [periplasm] + Propionate (n-C3:0) [periplasm] -> Sodium [cytosol] + Propionate (n-C3:0) [cytosol]

103. Putrescine transport via ABC system (periplasm) (PTRCabcpp), EC 3.6.3.31
   ATP [cytosol] + H2O [cytosol] + Putrescine [periplasm] -> ADP [cytosol] + H+ [cytosol] + Phosphate [cytosol] + Putrescine [cytosol]
   Genes: WP_055665668.1

104. Salmochelin S4 transport via ABC system periplasm (SALCHS4abcpp)
   ATP [cytosol] + H2O [cytosol] + Salmochelin-S4 [cytosol] -> ADP [cytosol] + H+ [cytosol] + Phosphate [cytosol] + Salmochelin-S4 [periplasm]
   Genes: WP_055666105.1

105. L-serine reversible transport via proton symport (periplasm) (SERt2rpp)
   H+ [periplasm] + L-Serine [periplasm] <-> H+ [cytosol] + L-Serine [cytosol]

106. L-serine via sodium symport (periplasm) (SERt4pp)
   Sodium [periplasm] + L-Serine [periplasm] -> Sodium [cytosol] + L-Serine [cytosol]
   Genes: WP_055665312.1

107. Toluene transport via diffusion (TOLtpp)
   Toluene [periplasm] <-> Toluene [cytosol]

108. Trehalose transport via PEP:Pyr PTS (periplasm) (TREptspp), EC 2.7.1.69
   Phosphoenolpyruvate [cytosol] + Trehalose [periplasm] -> Pyruvate [cytosol] + Alpha,alpha'-Trehalose 6-phosphate [cytosol]
   Genes: WP_055668818.1 or (WP_055665812.1 and WP_055666978.1 and WP_055667795.1)

109. Uridine transport in via proton symport (periplasm) (URIt2pp)
   H+ [periplasm] + Uridine [periplasm] <-> H+ [cytosol] + Uridine [cytosol]

110. L-valine reversible transport via proton symport (periplasm) (VALt2rpp)
   H+ [periplasm] + L-Valine [periplasm] <-> H+ [cytosol] + L-Valine [cytosol]
   Genes: WP_055666525.1

111. D-arabinose transport via ABC system (periplasm) (DARBabcpp)
   ATP [cytosol] + H2O [cytosol] + D Arabinose [periplasm] -> ADP [cytosol] + H+ [cytosol] + Phosphate [cytosol] + D Arabinose [cytosol]

112. D-arabinose transport via proton antiport (periplasm) (DARBt3ipp)
   H+ [periplasm] + D Arabinose [cytosol] -> H+ [cytosol] + D Arabinose [periplasm]
   Genes: WP_055669458.1

113. Glutathione export via ABC system (cytoplasm to periplasm) (GTHRDabc2pp)
   ATP [cytosol] + Reduced glutathione [cytosol] + H2O [cytosol] -> ADP [cytosol] + H+ [cytosol] + Phosphate [cytosol] + Reduced glutathione [periplasm]
   Genes: WP_055668178.1

114. Reduced glutathione via ABC system (periplasm) (GTHRDabcpp)
   ATP [cytosol] + H2O [cytosol] + Reduced glutathione [periplasm] -> ADP [cytosol] + Reduced glutathione [cytosol] + H+ [cytosol] + Phosphate [cytosol]

115. Melibiose transport in via symport (periplasm) (MELIBt2pp)
   H+ [periplasm] + Melibiose [periplasm] -> H+ [cytosol] + Melibiose [cytosol]
   Genes: WP_055666727.1

116. Melibiose transport in via antiport (periplasm) (MELIBt3ipp)
   Melibiose [cytosol] + H+ [periplasm] -> H+ [cytosol] + Melibiose [periplasm]

117. L-threonine efflux transport via proton antiport (periplasm) (THRt2pp)
   L-Threonine [cytosol] + H+ [periplasm] -> H+ [cytosol] + L-Threonine [periplasm]

118. L-threonine  via sodium symport (periplasm) (THRt4pp)
   Sodium [periplasm] + L-Threonine [periplasm] -> Sodium [cytosol] + L-Threonine [cytosol]
   Genes: WP_055665312.1

Genes: WP_055669647.1, WP_055666092.1, WP_055667795.1, WP_055669495.1, WP_055665893.1, WP_055665418.1, WP_055669484.1, WP_055669485.1, WP_055665642.1, WP_055669777.1, WP_055668903.1, WP_055665863.1, WP_055668788.1, WP_055665127.1, WP_055669194.1, WP_055666365.1, WP_055666964.1, WP_082435755.1, WP_055667366.1, WP_055669458.1, WP_055668046.1, WP_055666417.1, WP_055666418.1, WP_055666419.1, WP_055669462.1, WP_055670050.1, WP_055670051.1, WP_074042395.1, WP_055666512.1, WP_055665812.1, WP_055667001.1, WP_055668178.1, WP_055666525.1, WP_055668962.1, WP_055666727.1, WP_055667315.1, WP_055667316.1, WP_055665268.1, WP_055670063.1, WP_055669053.1, WP_055668018.1, WP_055668019.1, WP_082435924.1, WP_055665882.1, WP_055666898.1, WP_055665668.1, WP_055666105.1, WP_055665312.1, WP_055668818.1, WP_055666978.1